MapMan bin: RNA biosynthesis > organelle machinery > transcriptional regulation > basal transcription factor (Sigma)
Species: Zoysia japonica ssp. nagirizaki
Database: MapMan bin assignment (PLAZA 5.0)
Identifier: 15.6.2.1
Parent bin: RNA biosynthesis > organelle machinery > transcriptional regulation

Genes assigned to this bin (8):
Zjn_sc00061.1.g01310.1.am.mk, Zjn_sc00003.1.g05230.1.sm.mkhc, Zjn_sc00027.1.g00410.1.am.mk, Zjn_sc00027.1.g00340.1.sm.mkhc, Zjn_sc00027.1.g00330.1.sm.mk, Zjn_sc00014.1.g10640.1.sm.mkhc, Zjn_sc00012.1.g00520.1.am.mk, Zjn_sc00052.1.g00790.1.sm.mkhc
